# Cellular respiration > oxidative phosphorylation > NADH dehydrogenase complex > non-core modules > component NduFS5

Organism: Vaccinium macrocarpon
Source: MapMan bin assignment (PLAZA 5.0)

Genes assigned to this bin (1):
- vmacro03691

Identifier: 2.4.1.4.4
Parent bin: Cellular respiration > oxidative phosphorylation > NADH dehydrogenase complex > non-core modules
